Pathway: Two-component system - Faecalibaculum rodentium
KEGG pathway fro02020
Organism: Faecalibaculum rodentium (Prokaryotes > Bacteria > other Bacillota > Faecalibaculum)
Derived from the reference map by orthology, which does not show that the pathway is active here.
Class: Environmental Information Processing > Signal transduction

Interactions and regulation (reference wiring, genes placed by orthology):
  Orthophosphate is linked to AALO17_02720 [phoR] (relation type not given).
  AALO17_02720 [phoR] activates AALO17_02710 [phoB1] by phosphorylation.
  AALO17_08860 [cssS] activates AALO17_08850 [cssR] by phosphorylation.
  AALO17_08850 [cssR] induces expression of AALO17_17100 [degP].
  Potassium cation activates AALO17_05620 [kdpD]/AALO17_17970 [kdpD].
  AALO17_05620 [kdpD]/AALO17_17970 [kdpD] activates AALO17_05630 [kdpE]/AALO17_17960 [kdpE] by phosphorylation.
  AALO17_05630 [kdpE]/AALO17_17960 [kdpE] induces expression of AALO17_18000 [kdpA], AALO17_17990 [kdpB] and AALO17_17980 [kdpC].
  Bacitracin is linked to the complex of AALO17_19090 [braE] + AALO17_19100 [braD] (relation type not given).
  AALO17_26870 [graR] induces expression of AALO17_24820 [dltA].

Genes:
  AALO17_02720: histidine kinase [K07636; EC 2.7.13.3]
  AALO17_02710: hypothetical protein [K07658]
  AALO17_01170: putative Phosphate-binding protein PstS 2 [K02040]
  AALO17_08860: histidine kinase [K07650; EC 2.7.13.3]
  AALO17_08850: two-component system, OmpR family, response regulator CssR [K07770]
  AALO17_17100: hypothetical protein [K04771; EC 3.4.21.107]
  AALO17_05620: histidine kinase [K07646; EC 2.7.13.3]
  AALO17_17970: histidine kinase [K07646; EC 2.7.13.3]
  AALO17_05630: hypothetical protein [K07667]
  AALO17_17960: hypothetical protein [K07667]
  AALO17_18000: K+-transporting ATPase [K01546]
  AALO17_17990: potassium-transporting ATPase subunit B [K01547; EC 7.2.2.6]
  AALO17_17980: K+-transporting ATPase [K01548]
  AALO17_00010: hypothetical protein [K02313]
  AALO17_19090: hypothetical protein [K19084]
  AALO17_19100: hypothetical protein [K19083]
  AALO17_26870: hypothetical protein [K19078]
  AALO17_24820: hypothetical protein [K03367; EC 6.1.1.13]
  AALO17_12730: hypothetical protein [K07260; EC 3.4.17.14]
  AALO17_14560: hypothetical protein [K07260; EC 3.4.17.14]
  AALO17_26380: hypothetical protein [K07260; EC 3.4.17.14]
  AALO17_17430: malate dehydrogenase [K00027; EC 1.1.1.38]
  AALO17_12960: glutamine synthetase [K01915; EC 6.3.1.2]
  AALO17_12980: glutamine synthetase [K01915; EC 6.3.1.2]
  AALO17_11880: acetyl-CoA C-acetyltransferase [K00626; EC 2.3.1.9]
  AALO17_02470: hypothetical protein [K03092]
  AALO17_22040: protein-tyrosine-phosphatase [K25307; EC 3.1.3.48]
  AALO17_05740: cellulase [K01179; EC 3.2.1.4]
